Organism: Spirodela intermedia. Proteins placed by automatic annotation (unreviewed entries).

Member: peptidylprolyl isomerase (EC 5.2.1.8). Genes: SI8410_07010081 (A0A7I8KP73)
  [protein]-peptidylproline (omega=180) = [protein]-peptidylproline (omega=0) [RHEA:16237]
Other members. Genes: SI7747_01001168 (A0A7I8IAK8), SI7747_01001315 (A0A7I8IAM2), SI7747_03004163 (A0A7I8III7), SI7747_04004789 (A0A7I8IKD1), SI7747_08010158 (A0A7I8J150), SI7747_11014036 (A0A7I8JE23), SI7747_15018195 (A0A7I8JNL8), SI8410_01000047 (A0A7I8JVF2), SI8410_01000098 (A0A7I8JVI4), SI8410_01000748 (A0A7I8JXA3), SI8410_01001351 (A0A7I8JZ60), SI8410_01001359 (A0A7I8JZ61), SI8410_01001669 (A0A7I8K000), SI8410_01001681 (A0A7I8K018), SI8410_01001691 (A0A7I8K025), SI8410_02002037 (A0A7I8K143), SI8410_01001556 (A0A7I8K198), SI8410_02002490 (A0A7I8K2B0), SI8410_02002246 (A0A7I8K312), SI8410_02002374 (A0A7I8K3L9), SI7747_02002897 (A0A7I8K460), SI8410_02002465 (A0A7I8K4G2), SI8410_03003698 (A0A7I8K5L3), SI8410_03003617 (A0A7I8K5M1), SI8410_03004030 (A0A7I8K6J6), SI8410_03004076 (A0A7I8K6N4), SI8410_03004314 (A0A7I8K7D8), SI8410_03003853 (A0A7I8K7E4), SI8410_03004328 (A0A7I8K7G1), SI8410_03003765 (A0A7I8K7K9), SI8410_03003775 (A0A7I8K7M1), SI8410_03004547 (A0A7I8K8B6), SI8410_03004403 (A0A7I8K918), SI8410_03004553 (A0A7I8K9E8), SI8410_03004531 (A0A7I8K9H9), SI8410_04005772 (A0A7I8KBP2), SI8410_04005249 (A0A7I8KBZ4), SI8410_04005276 (A0A7I8KC94), SI8410_04005446 (A0A7I8KCT5), SI8410_04006169 (A0A7I8KEI9), SI8410_05006489 (A0A7I8KF10), SI8410_05007242 (A0A7I8KFL3), SI8410_05006837 (A0A7I8KG68), SI8410_05007522 (A0A7I8KGF2), SI8410_05007389 (A0A7I8KHL9), SI8410_05007371 (A0A7I8KI00), SI8410_06007929 (A0A7I8KJA7), SI8410_06008179 (A0A7I8KK17), SI8410_06008140 (A0A7I8KKH1), SI8410_06008711 (A0A7I8KL75), SI8410_06008410 (A0A7I8KLA5), SI8410_07010069 (A0A7I8KNK3), SI8410_07009752 (A0A7I8KNL7), SI8410_07010140 (A0A7I8KNT2), SI8410_07010143 (A0A7I8KNU1), SI8410_07010051 (A0A7I8KP36), SI8410_07009724 (A0A7I8KPP7), SI8410_08010878 (A0A7I8KQV8), SI8410_08010969 (A0A7I8KRP1), SI8410_08010940 (A0A7I8KS03), SI8410_07010688 (A0A7I8KSE3), SI8410_07010595 (A0A7I8KSK9), SI8410_09011968 (A0A7I8KU19), SI8410_09012055 (A0A7I8KUC5), SI8410_09012108 (A0A7I8KUF4), SI8410_09012307 (A0A7I8KUZ2), SI8410_08011656 (A0A7I8KV43), SI8410_08011623 (A0A7I8KVA2), SI8410_09012794 (A0A7I8KXR2), SI8410_09013629 (A0A7I8KZ35), SI8410_10014195 (A0A7I8L0E1), SI8410_09013493 (A0A7I8L0L7), SI8410_10014050 (A0A7I8L0T6), SI8410_10014360 (A0A7I8L1P9), SI8410_10014450 (A0A7I8L217), SI8410_11015125 (A0A7I8L329), SI8410_11015130 (A0A7I8L3R3), SI8410_10014974 (A0A7I8L3V5), SI8410_10014916 (A0A7I8L4C7), SI8410_11015825 (A0A7I8L561), SI8410_11015897 (A0A7I8L5E0), SI8410_11015931 (A0A7I8L5G3), SI8410_11015594 (A0A7I8L5J5), SI8410_11015978 (A0A7I8L5Z1), SI8410_11015904 (A0A7I8L6D5), SI8410_12016729 (A0A7I8L7N5), SI8410_11016002 (A0A7I8L7S5), SI8410_12016907 (A0A7I8L868), SI8410_12016940 (A0A7I8L8Z4), SI8410_13017317 (A0A7I8L9D9), SI8410_12016622 (A0A7I8L9J3), SI8410_13017218 (A0A7I8L9J5), SI8410_13017330 (A0A7I8LA50), SI8410_12016926 (A0A7I8LAD2), SI8410_13018067 (A0A7I8LBL6), SI8410_14018411 (A0A7I8LCK0), SI8410_14018364 (A0A7I8LDG4), SI8410_14018769 (A0A7I8LDJ7), SI8410_14018202 (A0A7I8LDZ8), SI8410_14018483 (A0A7I8LET5), SI8410_15019265 (A0A7I8LF00), SI8410_14018873 (A0A7I8LFZ0), SI8410_15019053 (A0A7I8LGI2), SI8410_15019292 (A0A7I8LHC4), SI8410_16020315 (A0A7I8LHW4), SI8410_15019622 (A0A7I8LIB7), SI8410_17020601 (A0A7I8LIQ8), SI8410_16020366 (A0A7I8LKA2), SI8410_17020553 (A0A7I8LKS3), SI8410_18021268 (A0A7I8LLD6), SI8410_18021418 (A0A7I8LLT8), SI8410_17021043 (A0A7I8LM32), SI8410_18021566 (A0A7I8LNM7)

Pathway: protein ubiquitination (protein modification) in Spirodela intermedia.
